A KEGG organism pathway
Organism: Neodiprion lecontei (redheaded pine sawfly) (Eukaryotes > Animals > Insects > Hymenoptera)
The steps and any description are KEGG's general ones. This genome's genes are matched to them by orthology.

Reaction sequence 1:
(1) Acyl-CoA + Acetyl-CoA => 3-Oxoacyl-CoA. Acyl-CoA + Acetyl-CoA <=> CoA + 3-Oxoacyl-CoA (R00391, EC 2.3.1.16). Catalysed by acetyl-CoA acyltransferase 2: yip2 (107221483); acetyl-CoA acyltransferase: Mtpbeta (107225334).
(2) 3-Oxoacyl-CoA <=> (3S)-3-Hydroxyacyl-CoA. (3S)-3-Hydroxyacyl-CoA + NAD+ <=> 3-Oxoacyl-CoA + NADH + H+ (R01778, EC 1.1.1.211, 1.1.1.35). Catalysed by 3-hydroxyacyl-CoA dehydrogenase: 107219440; enoyl-CoA hydratase / long-chain 3-hydroxyacyl-CoA dehydrogenase: Mtpalpha (107219381).
(3) (3S)-3-Hydroxyacyl-CoA <=> trans-2,3-Dehydroacyl-CoA. (3S)-3-Hydroxyacyl-CoA <=> trans-2,3-Dehydroacyl-CoA + H2O (R02685, EC 4.2.1.17). Catalysed by enoyl-CoA hydratase: Echs1 (107225458); enoyl-CoA hydratase / long-chain 3-hydroxyacyl-CoA dehydrogenase: Mtpalpha.
(4) trans-2,3-Dehydroacyl-CoA => Acyl-CoA. Acyl-CoA + NADP+ <=> trans-2,3-Dehydroacyl-CoA + NADPH + H+ (R07162, EC 1.3.1.38). Catalysed by mitochondrial enoyl-[acyl-carrier protein] reductase / trans-2-enoyl-CoA reductase: 107222002.
(5) From the substrate of step 1: Butanoyl-CoA + Acetyl-CoA => 3-Oxohexanoyl-CoA. Acetyl-CoA + Butanoyl-CoA <=> CoA + 3-Oxohexanoyl-CoA (R01177, EC 2.3.1.16). Catalysed by acetyl-CoA acyltransferase 2: yip2; acetyl-CoA acyltransferase: Mtpbeta.
(6) 3-Oxohexanoyl-CoA <=> (S)-Hydroxyhexanoyl-CoA. (S)-Hydroxyhexanoyl-CoA + NAD+ <=> 3-Oxohexanoyl-CoA + NADH + H+ (R04748, EC 1.1.1.211, 1.1.1.35). Catalysed by 3-hydroxyacyl-CoA dehydrogenase: 107219440; enoyl-CoA hydratase / long-chain 3-hydroxyacyl-CoA dehydrogenase: Mtpalpha.
(7) (S)-Hydroxyhexanoyl-CoA <=> trans-Hex-2-enoyl-CoA. (S)-Hydroxyhexanoyl-CoA <=> trans-Hex-2-enoyl-CoA + H2O (R04749, EC 4.2.1.17). Catalysed by enoyl-CoA hydratase: Echs1; enoyl-CoA hydratase / long-chain 3-hydroxyacyl-CoA dehydrogenase: Mtpalpha.
(8) trans-Hex-2-enoyl-CoA => Hexanoyl-CoA. trans-Hex-2-enoyl-CoA + NADPH + H+ <=> Hexanoyl-CoA + NADP+ (R06985, EC 1.3.1.38). Catalysed by mitochondrial enoyl-[acyl-carrier protein] reductase / trans-2-enoyl-CoA reductase: 107222002.
(9) Hexanoyl-CoA + Acetyl-CoA => 3-Oxooctanoyl-CoA. Hexanoyl-CoA + Acetyl-CoA <=> CoA + 3-Oxooctanoyl-CoA (R04747, EC 2.3.1.16). Catalysed by acetyl-CoA acyltransferase 2: yip2; acetyl-CoA acyltransferase: Mtpbeta.
(10) 3-Oxooctanoyl-CoA <=> (S)-3-Hydroxyoctanoyl-CoA. (S)-3-Hydroxyoctanoyl-CoA + NAD+ <=> 3-Oxooctanoyl-CoA + NADH + H+ (R04745, EC 1.1.1.211, 1.1.1.35). Catalysed by 3-hydroxyacyl-CoA dehydrogenase: 107219440; enoyl-CoA hydratase / long-chain 3-hydroxyacyl-CoA dehydrogenase: Mtpalpha.
(11) (S)-3-Hydroxyoctanoyl-CoA <=> trans-Oct-2-enoyl-CoA. (S)-3-Hydroxyoctanoyl-CoA <=> trans-Oct-2-enoyl-CoA + H2O (R04746, EC 4.2.1.17). Catalysed by enoyl-CoA hydratase: Echs1; enoyl-CoA hydratase / long-chain 3-hydroxyacyl-CoA dehydrogenase: Mtpalpha.
(12) trans-Oct-2-enoyl-CoA => Octanoyl-CoA. Octanoyl-CoA + NADP+ <=> trans-Oct-2-enoyl-CoA + NADPH + H+ (R03776, EC 1.3.1.38). Catalysed by mitochondrial enoyl-[acyl-carrier protein] reductase / trans-2-enoyl-CoA reductase: 107222002.
(13) Octanoyl-CoA + Acetyl-CoA => 3-Oxodecanoyl-CoA. Octanoyl-CoA + Acetyl-CoA <=> CoA + 3-Oxodecanoyl-CoA (R03778, EC 2.3.1.16). Catalysed by acetyl-CoA acyltransferase 2: yip2; acetyl-CoA acyltransferase: Mtpbeta.
(14) 3-Oxodecanoyl-CoA <=> (S)-Hydroxydecanoyl-CoA. (S)-Hydroxydecanoyl-CoA + NAD+ <=> 3-Oxodecanoyl-CoA + NADH + H+ (R04743, EC 1.1.1.211, 1.1.1.35). Catalysed by 3-hydroxyacyl-CoA dehydrogenase: 107219440; enoyl-CoA hydratase / long-chain 3-hydroxyacyl-CoA dehydrogenase: Mtpalpha.
(15) (S)-Hydroxydecanoyl-CoA <=> trans-Dec-2-enoyl-CoA. (S)-Hydroxydecanoyl-CoA <=> trans-Dec-2-enoyl-CoA + H2O (R04744, EC 4.2.1.17). Catalysed by enoyl-CoA hydratase: Echs1; enoyl-CoA hydratase / long-chain 3-hydroxyacyl-CoA dehydrogenase: Mtpalpha.
(16) trans-Dec-2-enoyl-CoA => Decanoyl-CoA. Decanoyl-CoA + NADP+ <=> trans-Dec-2-enoyl-CoA + NADPH + H+ (R04753, EC 1.3.1.38). Catalysed by mitochondrial enoyl-[acyl-carrier protein] reductase / trans-2-enoyl-CoA reductase: 107222002.
(17) Decanoyl-CoA + Acetyl-CoA => 3-Oxododecanoyl-CoA. Decanoyl-CoA + Acetyl-CoA <=> CoA + 3-Oxododecanoyl-CoA (R04742, EC 2.3.1.16). Catalysed by acetyl-CoA acyltransferase 2: yip2; acetyl-CoA acyltransferase: Mtpbeta.
(18) 3-Oxododecanoyl-CoA <=> (S)-3-Hydroxydodecanoyl-CoA. (S)-3-Hydroxydodecanoyl-CoA + NAD+ <=> 3-Oxododecanoyl-CoA + NADH + H+ (R04741, EC 1.1.1.211, 1.1.1.35). Catalysed by 3-hydroxyacyl-CoA dehydrogenase: 107219440; enoyl-CoA hydratase / long-chain 3-hydroxyacyl-CoA dehydrogenase: Mtpalpha.
(19) (S)-3-Hydroxydodecanoyl-CoA <=> 2-trans-Dodecenoyl-CoA. (S)-3-Hydroxydodecanoyl-CoA <=> 2-trans-Dodecenoyl-CoA + H2O (R04170, EC 4.2.1.17). Catalysed by enoyl-CoA hydratase: Echs1; enoyl-CoA hydratase / long-chain 3-hydroxyacyl-CoA dehydrogenase: Mtpalpha.
(20) 2-trans-Dodecenoyl-CoA => Lauroyl-CoA. Lauroyl-CoA + NADP+ <=> 2-trans-Dodecenoyl-CoA + NADPH + H+ (R03856, EC 1.3.1.38). Catalysed by mitochondrial enoyl-[acyl-carrier protein] reductase / trans-2-enoyl-CoA reductase: 107222002.
(21) Lauroyl-CoA + Acetyl-CoA => 3-Oxotetradecanoyl-CoA. Lauroyl-CoA + Acetyl-CoA <=> CoA + 3-Oxotetradecanoyl-CoA (R03858, EC 2.3.1.16). Catalysed by acetyl-CoA acyltransferase 2: yip2; acetyl-CoA acyltransferase: Mtpbeta.
(22) 3-Oxotetradecanoyl-CoA <=> (S)-3-Hydroxytetradecanoyl-CoA. (S)-3-Hydroxytetradecanoyl-CoA + NAD+ <=> 3-Oxotetradecanoyl-CoA + NADH (R04739, EC 1.1.1.211, 1.1.1.35). Catalysed by 3-hydroxyacyl-CoA dehydrogenase: 107219440; enoyl-CoA hydratase / long-chain 3-hydroxyacyl-CoA dehydrogenase: Mtpalpha.
(23) (S)-3-Hydroxytetradecanoyl-CoA <=> trans-Tetradec-2-enoyl-CoA. (S)-3-Hydroxytetradecanoyl-CoA <=> trans-Tetradec-2-enoyl-CoA + H2O (R04740, EC 4.2.1.17). Catalysed by enoyl-CoA hydratase: Echs1; enoyl-CoA hydratase / long-chain 3-hydroxyacyl-CoA dehydrogenase: Mtpalpha.
(24) trans-Tetradec-2-enoyl-CoA => Tetradecanoyl-CoA. Tetradecanoyl-CoA + NADP+ <=> trans-Tetradec-2-enoyl-CoA + NADPH + H+ (R03989, EC 1.3.1.38). Catalysed by mitochondrial enoyl-[acyl-carrier protein] reductase / trans-2-enoyl-CoA reductase: 107222002.
(25) Tetradecanoyl-CoA + Acetyl-CoA => 3-Oxopalmitoyl-CoA. Tetradecanoyl-CoA + Acetyl-CoA <=> CoA + 3-Oxopalmitoyl-CoA (R03991, EC 2.3.1.16). Catalysed by acetyl-CoA acyltransferase 2: yip2; acetyl-CoA acyltransferase: Mtpbeta.
(26) 3-Oxopalmitoyl-CoA <=> (S)-3-Hydroxyhexadecanoyl-CoA. (S)-3-Hydroxyhexadecanoyl-CoA + NAD+ <=> 3-Oxopalmitoyl-CoA + NADH + H+ (R04737, EC 1.1.1.211, 1.1.1.35). Catalysed by 3-hydroxyacyl-CoA dehydrogenase: 107219440; enoyl-CoA hydratase / long-chain 3-hydroxyacyl-CoA dehydrogenase: Mtpalpha.
(27) (S)-3-Hydroxyhexadecanoyl-CoA <=> trans-Hexadec-2-enoyl-CoA. (S)-3-Hydroxyhexadecanoyl-CoA <=> trans-Hexadec-2-enoyl-CoA + H2O (R04738, EC 4.2.1.17). Catalysed by enoyl-CoA hydratase: Echs1; enoyl-CoA hydratase / long-chain 3-hydroxyacyl-CoA dehydrogenase: Mtpalpha.
(28) trans-Hexadec-2-enoyl-CoA => Palmitoyl-CoA. Palmitoyl-CoA + NADP+ <=> trans-Hexadec-2-enoyl-CoA + NADPH + H+ (R01278, EC 1.3.1.38). Catalysed by mitochondrial enoyl-[acyl-carrier protein] reductase / trans-2-enoyl-CoA reductase: 107222002.

Further reactions:
  Palmitoyl-CoA => Hexadecanoic acid. Palmitoyl-CoA + H2O <=> CoA + Hexadecanoic acid (R01274, EC 3.1.2.22). Catalysed by palmitoyl-protein thioesterase: Ppt1 (107222835), Ppt2 (107217382).
  Malonyl-CoA + Very-long-chain acyl-CoA => Very-long-chain 3-oxoacyl-CoA. Very-long-chain acyl-CoA + Malonyl-CoA <=> Very-long-chain 3-oxoacyl-CoA + CO2 + CoA (R10825, EC 2.3.1.199). Catalysed by elongation of very long chain fatty acids protein 6: Baldspot (107224391); elongation of very long chain fatty acids protein 4: 107217983, 107223219; elongation of very long chain fatty acids protein 7: 107222951, 107226082.
  Very-long-chain 3-oxoacyl-CoA => Very-long-chain (3R)-3-hydroxyacyl-CoA. Very-long-chain (3R)-3-hydroxyacyl-CoA + NADP+ <=> Very-long-chain 3-oxoacyl-CoA + NADPH + H+ (R10826, EC 1.1.1.330). Catalysed by 17beta-estradiol 17-dehydrogenase / very-long-chain 3-oxoacyl-CoA reductase: 107224542, 107220904.
  Very-long-chain (3R)-3-hydroxyacyl-CoA => Very-long-chain trans-2,3-dehydroacyl-CoA. Very-long-chain (3R)-3-hydroxyacyl-CoA <=> Very-long-chain trans-2,3-dehydroacyl-CoA + H2O (R10827, EC 4.2.1.134). Catalysed by very-long-chain (3R)-3-hydroxyacyl-CoA dehydratase: Hacd1 (107221863), Hacd2 (107217938).
  Very-long-chain trans-2,3-dehydroacyl-CoA => Long-chain acyl-CoA. Very-long-chain acyl-CoA + NADP+ <=> Very-long-chain trans-2,3-dehydroacyl-CoA + NADPH + H+ (R10828, EC 1.3.1.93). Catalysed by very-long-chain enoyl-CoA reductase: Sc2 (107222019).

This pathway is Fatty acid elongation - Neodiprion lecontei (redheaded pine sawfly).
KEGG pathway nlo00062
Class: Metabolism > Lipid metabolism

Modules complete in this genome:
  Fatty acid elongation in endoplasmic reticulum (M00415)
  Fatty acid elongation in mitochondria (M00085)
